Lysine biosynthesis in Flavobacterium filum DSM 17961
Subsystem of EMBL GEMs Flavobacterium filum DSM 17961, a genome-scale metabolic model of Flavobacterium filum DSM 17961. It holds 4 reactions and 3 genes.
The model file names no subsystems; reactions are grouped by the subsystem or pathway that their identifiers have in BiGG, VMH, KEGG or MetaCyc, so a group may be only a fragment of its pathway.

reaction | equation | compartment | EC | gene rule | PMID
Dihydrodipicolinate reductase (NADH) reversible | 2,3-Dihydrodipicolinate + H+ + Nicotinamide adenine dinucleotide - reduced <-> Nicotinamide adenine dinucleotide + 2,3,4,5-Tetrahydrodipicolinate | cytosol | 1.3.1.26 | WP_026711466.1 | -
L-2,3,4,5-tetrahydrodipicolinate N2-acetyltransferase | Acetyl-CoA + H2O + 2,3,4,5-Tetrahydrodipicolinate -> Coenzyme A + N-Acetyl-L-2-amino-6-oxopimelate | cytosol | 2.3.1.89 | WP_026710228.1 | -
E N-acetyl-L,L-diaminopimelate aminotransferase | L-Glutamate + N-Acetyl-L-2-amino-6-oxopimelate <-> 2-Oxoglutarate + N6-Acetyl-LL-2,6-diaminoheptanedioate | cytosol | 2.6.1.- | WP_026710462.1 | -
N-acetyl-L,L-diaminopimelate deacetylase | H2O + N6-Acetyl-LL-2,6-diaminoheptanedioate <-> LL-2,6-Diaminoheptanedioate + Acetate | cytosol | 3.5.1.47 | - | -